Butanoate metabolism in Halolactibacillus alkaliphilus CGMCC 1 6843
Subsystem of EMBL GEMs Halolactibacillus alkaliphilus CGMCC 1 6843, a genome-scale metabolic model of Halolactibacillus alkaliphilus CGMCC 1 6843. It holds 3 reactions and 2 genes.
The model file names no subsystems; reactions are grouped by the subsystem or pathway that their identifiers have in BiGG, VMH, KEGG or MetaCyc, so a group may be only a fragment of its pathway.

1. Butyrate kinase (BUTKr), EC 2.7.2.7
   ATP + Butyrate (n-C4:0) => ADP + Butanoyl phosphate  (cytosol)

2. Phosphate butyryltransferase (PBUTT), EC 2.3.1.19
   Butanoyl-CoA + Phosphate <=> CoA + Butanoyl phosphate  (cytosol)
   Genes: WP_089802053.1

3. HCO3 equilibration reaction (HCO3E), EC 4.2.1.1
   CO2 + H2O <=> H+ + Bicarbonate  (cytosol)
   Genes: WP_089801741.1 (can also be spontaneous)